A KEGG organism pathway
Organism: Corynebacterium frankenforstense (Prokaryotes > Bacteria > Actinomycetota > Corynebacterium)
Genes are placed on KEGG's reference pathway by orthology. The organism may not use every step.

[Genes]
* CFRA_06945: UDP-phosphate alpha-N-acetylglucosaminyl 1-phosphate transferase [K02851; EC 2.7.8.33, 2.7.8.35]
* CFRA_09840: serine acetyltransferase [K00640; EC 2.3.1.30]

Name of this pathway: Exopolysaccharide biosynthesis - Corynebacterium frankenforstense
KEGG pathway cfk00543
Class: Metabolism > Glycan biosynthesis and metabolism
